# Secondary Metabolites: Leucine Biosynthesis (SMP0463738)

Organism: Prevotella copri
Category: Metabolite Pathway / Metabolic
Propagated by homology from SMP0000996

## Reactions among these elements
1. 2-Isopropyl-3-oxosuccinate + Hydrogen Ion => Carbon dioxide + Ketoleucine

## Compounds and other labels in the diagram
2-Isopropyl-3-oxosuccinate; 2-Isopropylmalic acid; 3-Isopropylmalate; 3-Methyl-2-oxovaleric acid; Acetyl-CoA; Carbon dioxide; Coenzyme A; Hydrogen Ion; Isopropylmaleate; Ketoleucine; L-Glutamic acid; L-Leucine; NAD; NADH; Oxoglutaric acid; Water

## Summary
Leucine biosynthesis involves a five-step conversion process starting with a 3-methyl-2-oxovaleric acid interacting with acetyl-CoA and a water molecule through a 2-isopropylmalate synthase resulting in Coenzyme A, hydrogen Ion and 2-isopropylmalic acid. The latter compound reacts with isopropylmalate isomerase which dehydrates the compound resulting in a Isopropylmaleate. This compound reacts with water through a isopropylmalate isomerase resulting in 3-isopropylmalate. This compound interacts with a NAD-driven D-malate / 3-isopropylmalate dehydrogenase results in 2-isopropyl-3-oxosuccinate. This compound interacts spontaneously with hydrogen resulting in the release of carbon dioxide and ketoleucine. Ketoleucine interacts in a reversible reaction with L-glutamic acid through a branched-chain amino-acid aminotransferase resulting in Oxoglutaric acid and L-leucine. 2-isopropylmalate synthase and terminal transaminase TyrB can both be suppressed by leucine. 2-keto-isovalerate and tyrosine can both inhibit the TyrB, which lead to absence of IlvE activity. Without IlvE activity, 2-ketoisocaproate could not convert to leucine since branched-chain amino-acid aminotransferase (IlvE) is the only enzyme to facilitate the reaction.